D-sorbitol degradation I

Organism: Zea mays CML228
Source: MaizeGDB_E2P2_CML228 E2P2 pathway table (computationally predicted pathway/genome database)

Identifier: PWY-4101
Synonyms: sorbitol utilization
Pathway class: Alditol Degradation
Evidence in the reference record: computational

Summary (from the reference record of this pathway):
General information: Sorbitol is a hexitol, one of several acyclic polyols or sugar alcohols found in higher plants. In Rosaceae plants, sorbitol is the main photoassimilate produced in the leaves from which it is translocated to sink tissues. Sorbitol synthesis shares a common hexose phosphate pool with sucrose synthesis, and it was recently shown in apple that synthesis pathways are not independent from one another as sucrose-phosphate synthase was shown to be inhibited by D-sorbitol 6-phosphate, an intermediate in sorbitol biosynthesis. The translocated sorbitol is 'unloaded' in fruit tissues and eventually converted to fructose via a NAD+-dependent sorbitol dehydrogenase which is a key enzyme for the metabolic utilization of sorbitol and plays an important role in supplying carbon during fruit development of those plants which use sorbitol as the main product of photosynthesis.

Steps:
1. D-sorbitol + NAD+ => keto-D-fructose + NADH + H+ (EC 1.1.1.14; RXN-7644)
   enzyme: L-iditol 2-dehydrogenase, encoded by Zm00022ab038060
2. keto-D-fructose => β-D-fructofuranose (RXN-14515; spontaneous)
3. β-D-fructofuranose + ATP => H+ + β-D-fructofuranose 6-phosphate + ADP (EC 2.7.1.4; FRUCTOKINASE-RXN)
   enzyme: fructokinase, encoded by Zm00022ab023040, Zm00022ab050880, Zm00022ab146380, Zm00022ab149160, Zm00022ab264930, Zm00022ab269380, Zm00022ab369820, Zm00022ab371890, Zm00022ab377670

Genes (10): Zm00022ab038060, Zm00022ab023040, Zm00022ab050880, Zm00022ab146380, Zm00022ab149160, Zm00022ab264930, Zm00022ab269380, Zm00022ab369820, Zm00022ab371890, Zm00022ab377670
